Organism: Mus musculus (translated from human by orthology)
Evidence: text mining, prediction, high-throughput screens or automatic expansion of pathway diagrams; not curated as such by hand

Text-mined or predicted regulation:
Akt1 (RAC-alpha serine/threonine-protein kinase) acts on [this gene product] [NetworKIN; PMID 17570479]
Atm (Serine-protein kinase ATM) acts on [this gene product] [NetworKIN; PMID 17570479]
Cdk1 (Cyclin-dependent kinase 1) acts on [this gene product] [NetworKIN; PMID 17570479]
Cdk2 (Cyclin-dependent kinase 2) acts on [this gene product] [NetworKIN; PMID 17570479]
Gsk3b (Glycogen synthase kinase-3 beta) acts on [this gene product] [NetworKIN; PMID 17570479]
Prkca acts on [this gene product] [NetworKIN; PMID 17570479]
Prkdc (DNA-dependent protein kinase catalytic subunit) acts on [this gene product] [NetworKIN; PMID 17570479]
Rps6ka3 (Ribosomal protein S6 kinase alpha-3) acts on [this gene product] [NetworKIN; PMID 17570479]
Transcription factors without a cited paper, each regulates transcription of [this gene product]: Ctcf, E2f1, Egr1, Ets1, Foxa1, Hnf4a, Mitf, Spi1, Stat1, Tfap2c [PAZAR, DoRothEA confidence D]; E2f4 [ARACNe-GTEx, PAZAR, DoRothEA confidence D]; Gata3 [HOCOMOCO, PAZAR, DoRothEA confidence C]

Target: Clasrp
Identifier: Q8CFC7
Protein name: CLK4-associating serine/arginine rich protein